# Protein homeostasis > ubiquitin-proteasome system > membrane-associated protein degradation > CDC48-NPL4-UFD1 chaperone complex > component UFD1

Organism: Marchantia polymorpha
Source: MapMan bin assignment (MapMan store resource 538)

Genes assigned to this bin (1):
- mapoly0015s0157

Identifier: 19.2.4.1.2
Parent bin: Protein homeostasis > ubiquitin-proteasome system > membrane-associated protein degradation > CDC48-NPL4-UFD1 chaperone complex
